Organism: Polynucleobacter cosmopolitanus. Proteins placed by automatic annotation (unreviewed entries).

Member: tRNA (guanine(46)-N(7))-methyltransferase (EC 2.1.1.33). Genes: trmB (AOC33_03880, A0A229FWA0)
  guanosine(46) in tRNA + S-adenosyl-L-methionine = N(7)-methylguanosine(46) in tRNA + S-adenosyl-L-homocysteine [RHEA:42708]

Pathway: N(7)-methylguanine-tRNA biosynthesis (trna modification) in Polynucleobacter cosmopolitanus.
